MapMan bin: Multi-process regulation > Programmed Cell Death (PCD) system > LSD-interacting PCD regulatory protein (GILP)
Species: Eragrostis curvula
Database: MapMan bin assignment (PLAZA 5.0)
Identifier: 27.2.2
Parent bin: Multi-process regulation > Programmed Cell Death (PCD) system

Genes assigned to this bin (1):
- EJB05_21535
